One subsystem of Gut microbiome atlas model msp_0550, a genome-scale metabolic model of unclassified Lachnospiraceae (metagenomic species pangenome msp_0550): 3 reactions.
The model file names no subsystems; reactions are grouped by the subsystem or pathway that their identifiers have in BiGG, VMH, KEGG or MetaCyc, so a group may be only a fragment of its pathway.

- L-Aspartate + H+ => CO2 + beta-Alanine in the cytosol. L-Aspartate 1-carboxy-lyase (EC 4.1.1.11, 4.1.1.15), no gene assigned.
- ATP + beta-Alanine + Pantoate => PPi + AMP + PAN in the cytosol. (R)-Pantoate:beta-alanine ligase (AMP-forming) (EC 6.3.2.1), no gene assigned.
- Acrylyl-CoA + FADH2 => FAD + Propionyl-CoA in the cytosol. Propanoyl-CoA:(acceptor) 2,3-oxidoreductase (EC 1.3.99.3), no gene assigned.

Subsystem: beta-Alanine metabolism